Organism: Hymenobacter mucosus. Proteins placed by automatic annotation (unreviewed entries).

Member: N-acetylmuramic acid 6-phosphate etherase (EC 4.2.1.126). Genes: murQ (SAMN06269173_106317, A0A238Z3E4)
  N-acetyl-D-muramate 6-phosphate + H2O = N-acetyl-D-glucosamine 6-phosphate + (R)-lactate [RHEA:26410]

Pathway: N-acetylmuramate degradation (amino-sugar metabolism) in Hymenobacter mucosus.
